# Nucleotide excision repair - Agrobacterium vaccinii
KEGG pathway avq03420
Organism: Agrobacterium vaccinii (Prokaryotes > Bacteria > Alphaproteobacteria > Agrobacterium)
Derived from the reference map by orthology, which does not show that the pathway is active here.
Class: Genetic Information Processing > Replication and repair

Nucleotide excision repair (NER) is a mechanism to recognize and repair bulky DNA damage caused by compounds, environmental carcinogens, and exposure to UV-light. In humans hereditary defects in the NER pathway are linked to at least three diseases: xeroderma pigmentosum (XP), Cockayne syndrome (CS), and trichothiodystrophy (TTD). The repair of damaged DNA involves at least 30 polypeptides within two different sub-pathways of NER known as transcription-coupled repair (TCR-NER) and global genome repair (GGR-NER). TCR refers to the expedited repair of lesions located in the actively transcribed strand of genes by RNA polymerase II (RNAP II). In GGR-NER the first step of damage recognition involves XPC-hHR23B complex together with XPE complex (in prokaryotes, uvrAB complex). The following steps of GGR-NER and TCR-NER are similar.

## Genes
- mfd (HRR99_09260): transcription-repair coupling factor [K03723; EC 5.6.2.4]
- uvrA (HRR99_06860): excinuclease ABC subunit UvrA [K03701]
- uvrB (HRR99_05195): excinuclease ABC subunit UvrB [K03702]
- uvrC (HRR99_05050): excinuclease ABC subunit UvrC [K03703]
- HRR99_09810: UvrD-helicase domain-containing protein [K03657; EC 5.6.2.4]
- HRR99_22440: ATP-dependent helicase [K03657; EC 5.6.2.4]
- polA (HRR99_15015): DNA polymerase I [K02335; EC 2.7.7.7]
- ligA (HRR99_09890): NAD-dependent DNA ligase LigA [K01972; EC 6.5.1.2]
